Organism: Manihot esculenta
Source: MapMan bin assignment (MapMan store resource 540)

Genes assigned to this bin (2):
- LOC110627497 (succinate--CoA ligase [ADP-forming] subunit beta, mitochondrial)
- LOC110630174 (succinate--CoA ligase [ADP-forming] subunit beta, mitochondrial)

MapMan bin: Cellular respiration > tricarboxylic acid cycle > succinyl-CoA ligase heterodimer > subunit beta
Identifier: 2.3.5.2
Parent bin: Cellular respiration > tricarboxylic acid cycle > succinyl-CoA ligase heterodimer
